S-adenosyl-L-methionine biosynthesis in Rhodanobacter glycinis

Class: Amino-acid biosynthesis. Proteins placed by automatic annotation (unreviewed entries).

Sub-pathway: S-adenosyl-L-methionine from L-methionine
Step 1 of 1: methionine adenosyltransferase (EC 2.5.1.6). Genes: metK (SAMN05192579_11029, A0A1I4DVM8), metK (EAH88_04605, A0A502FDD6)
  L-methionine + ATP + H2O = S-adenosyl-L-methionine + phosphate + diphosphate [RHEA:21080]
